# Protein homeostasis > ubiquitin-proteasome system > 26S proteasome > 20S core particle > beta-type components > component beta type-7

Organism: Aegilops tauschii
Source: MapMan bin assignment (PLAZA 5.0)

Genes assigned to this bin (2):
- AET4Gv20203800
- AET5Gv20697100

Identifier: 19.2.5.1.2.7
Parent bin: Protein homeostasis > ubiquitin-proteasome system > 26S proteasome > 20S core particle > beta-type components
